L-glutamate degradation via mesaconate pathway in Planotetraspora mira

Class: Amino-acid degradation. Proteins placed by automatic annotation (unreviewed entries).

Sub-pathway: acetate and pyruvate from L-glutamate
Step 2 of 4: methylaspartate ammonia-lyase (EC 4.3.1.2). Genes: Pmi06nite_35300 (A0A8J3TPF4)
  (2S,3S)-3-methyl-L-aspartate = mesaconate + NH4(+) [RHEA:12829]
